Thiamine metabolism - Luteibacter aegosomaticola
KEGG pathway laes00730
Organism: Luteibacter aegosomaticola (Prokaryotes > Bacteria > other Gammaproteobacteria > Luteibacter)
Projected from a reference pathway through KEGG orthologs, so not all of it need apply to this organism.
Class: Metabolism > Metabolism of cofactors and vitamins

Thiamine biosynthesis, prokaryotes, AIR (+ DXP/tyrosine) => TMP/TPP (module M00127, partly present)
1) Sulfur-carrier protein => Adenylyl-[sulfur-carrier protein]. Reaction R07459. No gene is listed for this step.
2) Adenylyl-[sulfur-carrier protein] => Thiocarboxy-[sulfur-carrier protein]. Reaction R07461. No gene is listed for this step.
3) New starting compound: L-Tyrosine => Iminoglycine. Reaction R10246. No gene is listed for this step.
4) 1-Deoxy-D-xylulose 5-phosphate + Iminoglycine + Thiocarboxy-[sulfur-carrier protein] => 2-[(2R,5Z)-2-Carboxy-4-methylthiazol-5(2H)-ylidene]ethyl phosphate. 1-Deoxy-D-xylulose 5-phosphate + Iminoglycine + Thiocarboxy-[sulfur-carrier protein] <=> 2-[(2R,5Z)-2-Carboxy-4-methylthiazol-5(2H)-ylidene]ethyl phosphate + Sulfur-carrier protein + 2 H2O (R10247, EC 2.8.1.10). Catalysed by thiazole synthase: L2Y96_03345.
5) 2-[(2R,5Z)-2-Carboxy-4-methylthiazol-5(2H)-ylidene]ethyl phosphate => 2-(2-Carboxy-4-methylthiazol-5-yl)ethyl phosphate. Reaction R09977. No gene is listed for this step.
6) New starting compound: Aminoimidazole ribotide => 4-Amino-2-methyl-5-(phosphooxymethyl)pyrimidine. Aminoimidazole ribotide + S-Adenosyl-L-methionine <=> 4-Amino-2-methyl-5-(phosphooxymethyl)pyrimidine + 5'-Deoxyadenosine + L-Methionine + Formate + CO (R03472, EC 4.1.99.17). Catalysed by phosphomethylpyrimidine synthase: thiC (L2Y96_19715).
7) 4-Amino-2-methyl-5-(phosphooxymethyl)pyrimidine => 4-Amino-5-hydroxymethyl-2-methylpyrimidine diphosphate. ATP + 4-Amino-2-methyl-5-(phosphooxymethyl)pyrimidine <=> ADP + 4-Amino-5-hydroxymethyl-2-methylpyrimidine diphosphate (R04509, EC 2.7.4.7). Catalysed by hydroxymethylpyrimidine/phosphomethylpyrimidine kinase: thiD (L2Y96_14835).
8) 4-Amino-5-hydroxymethyl-2-methylpyrimidine diphosphate + 2-(2-Carboxy-4-methylthiazol-5-yl)ethyl phosphate => Thiamin monophosphate. 4-Amino-5-hydroxymethyl-2-methylpyrimidine diphosphate + 2-(2-Carboxy-4-methylthiazol-5-yl)ethyl phosphate <=> Thiamin monophosphate + Diphosphate + CO2 (R10712, EC 2.5.1.3). Catalysed by thiamine-phosphate pyrophosphorylase: thiE (L2Y96_19615).
9) Thiamin monophosphate => Thiamin diphosphate. ATP + Thiamin monophosphate <=> ADP + Thiamin diphosphate (R00617, EC 2.7.4.16). Catalysed by thiamine-monophosphate kinase: thiL (L2Y96_17600).

Thiamine salvage pathway, HMP/HET => TMP (module M00899, partly present)
1) 5-(2-Hydroxyethyl)-4-methylthiazole => 4-Methyl-5-(2-phosphooxyethyl)thiazole. Reaction R04448. No gene is listed for this step.
2) New starting compound: 4-Amino-5-hydroxymethyl-2-methylpyrimidine => 4-Amino-2-methyl-5-(phosphooxymethyl)pyrimidine. ATP + 4-Amino-5-hydroxymethyl-2-methylpyrimidine <=> ADP + 4-Amino-2-methyl-5-(phosphooxymethyl)pyrimidine (R03471, EC 2.7.1.49). Catalysed by hydroxymethylpyrimidine/phosphomethylpyrimidine kinase: thiD.
3) 4-Amino-2-methyl-5-(phosphooxymethyl)pyrimidine => 4-Amino-5-hydroxymethyl-2-methylpyrimidine diphosphate. Reaction R04509 (thiD), as in step 7 of module M00127.
4) 4-Amino-5-hydroxymethyl-2-methylpyrimidine diphosphate + 4-Methyl-5-(2-phosphooxyethyl)thiazole => Thiamin monophosphate. 4-Amino-5-hydroxymethyl-2-methylpyrimidine diphosphate + 4-Methyl-5-(2-phosphooxyethyl)thiazole <=> Diphosphate + Thiamin monophosphate (R03223, EC 2.5.1.3). Catalysed by thiamine-phosphate pyrophosphorylase: thiE.

Further reactions
  Thiamin monophosphate => Thiamine. Thiamin monophosphate + H2O <=> Thiamine + Orthophosphate (R02135, EC 3.1.3.100). Catalysed by ribosome biogenesis GTPase / thiamine phosphate phosphatase: rsgA (L2Y96_20725).
  Thiamin diphosphate => Thiamin monophosphate. Thiamin diphosphate + H2O <=> Thiamin monophosphate + Orthophosphate (R00615, EC 3.6.1.-). Catalysed by ribosome biogenesis GTPase / thiamine phosphate phosphatase: rsgA.
  Thiamin diphosphate => Thiamin triphosphate. Thiamin diphosphate + ADP <=> Thiamin triphosphate + AMP (R11319, EC 2.7.4.3). Catalysed by adenylate kinase: L2Y96_19655.
  D-Glyceraldehyde 3-phosphate + Pyruvate => 1-Deoxy-D-xylulose 5-phosphate. Pyruvate + D-Glyceraldehyde 3-phosphate <=> 1-Deoxy-D-xylulose 5-phosphate + CO2 (R05636, EC 2.2.1.7). Catalysed by 1-deoxy-D-xylulose-5-phosphate synthase: dxs (L2Y96_17770).
